Galactose metabolism - Serpula lacrymans
KEGG pathway sla00052
Organism: Serpula lacrymans (Eukaryotes > Fungi > Basidiomycetes > Agaricomycetes)
Derived from the reference map by orthology, which does not show that the pathway is active here.
Only part of this genome's gene assignments is listed here.
Class: Metabolism > Carbohydrate metabolism

## UDP-Gal biosynthesis, Gal => UDP-Gal (module M00554, complete in this genome)
Step 1: alpha-D-Galactose => alpha-D-Galactose 1-phosphate. ATP + alpha-D-Galactose <=> ADP + alpha-D-Galactose 1-phosphate (R01092, EC 2.7.1.6). Catalysed by galactokinase: SERLADRAFT_361401.
Step 2: alpha-D-Galactose 1-phosphate <=> UDP-alpha-D-galactose. UDP-glucose + alpha-D-Galactose 1-phosphate <=> D-Glucose 1-phosphate + UDP-alpha-D-galactose (R00955, EC 2.7.7.12). Catalysed by UDPglucose--hexose-1-phosphate uridylyltransferase: SERLADRAFT_372289.

## Further reactions
- D-Galactose <=> alpha-D-Galactose (R10619, EC 5.1.3.3). Catalysed by aldose 1-epimerase: SERLADRAFT_449005, SERLADRAFT_461988.
- D-Galactonate => 2-Dehydro-3-deoxy-D-galactonate. D-Galactonate <=> 2-Dehydro-3-deoxy-D-galactonate + H2O (R03033, EC 4.2.1.6). Catalysed by galactonate dehydratase: SERLADRAFT_445594.
- D-Tagatose 6-phosphate <=> D-Tagatose 1,6-bisphosphate. D-Tagatose 6-phosphate + ATP <=> D-Tagatose 1,6-bisphosphate + ADP (R03236, EC 2.7.1.11). Catalysed by 6-phosphofructokinase 1: SERLADRAFT_361445.
- D-Tagatose 6-phosphate <=> D-Tagatose 1,6-bisphosphate. CTP + D-Tagatose 6-phosphate <=> CDP + D-Tagatose 1,6-bisphosphate (R03237, EC 2.7.1.11). Catalysed by 6-phosphofructokinase 1: SERLADRAFT_361445.
- D-Tagatose 6-phosphate <=> D-Tagatose 1,6-bisphosphate. UTP + D-Tagatose 6-phosphate <=> UDP + D-Tagatose 1,6-bisphosphate (R03238, EC 2.7.1.11). Catalysed by 6-phosphofructokinase 1: SERLADRAFT_361445.
- D-Tagatose 6-phosphate <=> D-Tagatose 1,6-bisphosphate. ITP + D-Tagatose 6-phosphate <=> IDP + D-Tagatose 1,6-bisphosphate (R03239, EC 2.7.1.11). Catalysed by 6-phosphofructokinase 1: SERLADRAFT_361445.
- alpha-D-Glucose <=> alpha-D-Glucose 6-phosphate. ATP + alpha-D-Glucose <=> ADP + alpha-D-Glucose 6-phosphate (R01786, EC 2.7.1.1). Catalysed by hexokinase: SERLADRAFT_434990, SERLADRAFT_464226.
- alpha-D-Galactosyl-(1->3)-1D-myo-inositol <=> D-Galactose + myo-Inositol. alpha-D-Galactosyl-(1->3)-1D-myo-inositol + H2O <=> myo-Inositol + D-Galactose (R01194, EC 3.2.1.22). Catalysed by alpha-galactosidase: SERLADRAFT_439461, SERLADRAFT_457293, SERLADRAFT_457299.
- Raffinose => Sucrose. Raffinose + H2O <=> D-Galactose + Sucrose (R01103, EC 3.2.1.22). Catalysed by alpha-galactosidase: SERLADRAFT_439461, SERLADRAFT_457293, SERLADRAFT_457299.
- Sucrose => D-Glucose + D-Fructose. Sucrose + H2O <=> D-Fructose + D-Glucose (R00801, EC 3.2.1.20). Catalysed by alpha-glucosidase: SERLADRAFT_352381, SERLADRAFT_451973, SERLADRAFT_453109.
- Melibiose => D-Galactose + D-Glucose. Melibiose + H2O <=> D-Galactose + D-Glucose (R01101, EC 3.2.1.22). Catalysed by alpha-galactosidase: SERLADRAFT_439461, SERLADRAFT_457293, SERLADRAFT_457299.
- Stachyose => D-Galactose + Raffinose. Stachyose + H2O <=> Raffinose + D-Galactose (R03634, EC 3.2.1.22). Catalysed by alpha-galactosidase: SERLADRAFT_439461, SERLADRAFT_457293, SERLADRAFT_457299.
- D-Gal alpha 1->6D-Gal alpha 1->6D-Glucose => Melibiose + D-Galactose. D-Gal alpha 1->6D-Gal alpha 1->6D-Glucose + H2O <=> D-Galactose + Melibiose (R05549, EC 3.2.1.22). Catalysed by alpha-galactosidase: SERLADRAFT_439461, SERLADRAFT_457293, SERLADRAFT_457299.
- D-Glucose 1-phosphate <=> UDP-glucose. UTP + D-Glucose 1-phosphate <=> Diphosphate + UDP-glucose (R00289, EC 2.7.7.9). Catalysed by UTP--glucose-1-phosphate uridylyltransferase: SERLADRAFT_355774, SERLADRAFT_361197.
- D-Glucose 1-phosphate <=> alpha-D-Glucose 6-phosphate (R00959, EC 5.4.2.2). Catalysed by phosphoglucomutase: SERLADRAFT_473267.
- 3-beta-D-Galactosyl-sn-glycerol <=> Glycerol + D-Galactose. 3-beta-D-Galactosyl-sn-glycerol + H2O <=> D-Galactose + Glycerol (R01104, EC 3.2.1.22). Catalysed by alpha-galactosidase: SERLADRAFT_439461, SERLADRAFT_457293, SERLADRAFT_457299.
- Epimelibiose <=> D-Mannose + D-Galactose. Epimelibiose + H2O <=> D-Mannose + D-Galactose (R01329, EC 3.2.1.22). Catalysed by alpha-galactosidase: SERLADRAFT_439461, SERLADRAFT_457293, SERLADRAFT_457299.
- Melibiitol <=> D-Sorbitol + D-Galactose. Melibiitol + H2O <=> D-Sorbitol + D-Galactose (R02926, EC 3.2.1.22). Catalysed by alpha-galactosidase: SERLADRAFT_439461, SERLADRAFT_457293, SERLADRAFT_457299.

## Modules complete in this genome
- UDP-Gal biosynthesis, Gal => UDP-Gal (M00554)
